Organism: Eikenella halliae. Proteins placed by automatic annotation (unreviewed entries).

Sub-pathway: D-ribose 5-phosphate from D-ribulose 5-phosphate (non-oxidative stage)
Step 1 of 1: ribose-5-phosphate isomerase (EC 5.3.1.6). Genes: rpiA (A7Q00_11735, A0A1B6VT13)
  aldehydo-D-ribose 5-phosphate = D-ribulose 5-phosphate [RHEA:14657]

Sub-pathway: D-glyceraldehyde 3-phosphate and beta-D-fructose 6-phosphate from D-ribose 5-phosphate and D-xylulose 5-phosphate (non-oxidative stage)
Step 2 of 3: transaldolase (EC 2.2.1.2). Genes: tal (A7Q00_06065, A0A1B6VZ47)
  D-sedoheptulose 7-phosphate + D-glyceraldehyde 3-phosphate = D-erythrose 4-phosphate + beta-D-fructose 6-phosphate [RHEA:17053]

Sub-pathway: D-ribulose 5-phosphate from D-glucose 6-phosphate (oxidative stage)
Step 1 of 3: glucose-6-phosphate dehydrogenase (NADP(+)) (EC 1.1.1.49); glucose-6-phosphate dehydrogenase [NAD(P)(+)] (EC 1.1.1.363). Genes: zwf (A7Q00_12550, A0A1B6VRX4)
  D-glucose 6-phosphate + NADP(+) = 6-phospho-D-glucono-1,5-lactone + NADPH + H(+) [RHEA:15841]
Step 2 of 3: 6-phosphogluconolactonase (EC 3.1.1.31). Genes: pgl (A7Q00_09420, A0A1B6VWU5)
  6-phospho-D-glucono-1,5-lactone + H2O = 6-phospho-D-gluconate + H(+) [RHEA:12556]
Step 3 of 3: phosphogluconate dehydrogenase (NADP(+)-dependent, decarboxylating) (EC 1.1.1.44). Genes: A7Q00_04435 (A0A1B6VZK4)
  6-phospho-D-gluconate + NADP(+) = D-ribulose 5-phosphate + CO2 + NADPH [RHEA:10116]

Pathway: pentose phosphate pathway (carbohydrate degradation) in Eikenella halliae.
